# Protein modification > lipidation > glycophosphatidylinositol (GPI) anchor addition > GPI pre-assembly > phosphodiesterase (PIG-O)

Organism: Eragrostis curvula
Source: MapMan bin assignment (PLAZA 5.0)

Genes assigned to this bin (3):
- EJB05_32096
- EJB05_32095
- EJB05_32094

Identifier: 18.3.4.1.8
Parent bin: Protein modification > lipidation > glycophosphatidylinositol (GPI) anchor addition > GPI pre-assembly
